9305 (GEMsforTrophicLevels): Carnitine shuttle (cytosolic)
Organism: Sarcophilus harrisii
57 reactions and 3 genes.

- CoA + O-acetylcarnitine ⇌ acetyl-CoA + L-carnitine in the cytosol. HMR_2591 (EC 2.3.1.21), encoded by CPT1A or CPT1B or CPT1C. PMID 14598172, 2351134, 6361812, 8132483.
- butyryl-CoA + L-carnitine ⇌ CoA + O-butanoylcarnitine in the cytosol. HMR_0159 (EC 2.3.1.21), encoded by CPT1A or CPT1B or CPT1C. PMID 12133002, 4475632, 5810070.
- CoA + O-propanoylcarnitine ⇌ L-carnitine + propanoyl-CoA in the cytosol. HMR_2594 (EC 2.3.1.21), encoded by CPT1A or CPT1B or CPT1C. PMID 12133002, 4475632, 5810070.
- CoA + malonyl-carnitin ⇌ L-carnitine + malonyl-CoA in the cytosol. HMR_2599 (EC 2.3.1.21), encoded by CPT1A or CPT1B or CPT1C. PMID 1735445, 1988962, 2355017, 6361812, 7892212.
- CoA + dodecanoylcarnitine ⇌ lauroyl-CoA + L-carnitine in the cytosol. Carnitine O-Palmitoyltransferase (EC 2.3.1.21), encoded by CPT1A or CPT1B or CPT1C.
- CoA + tridecanoylcarnitine ⇌ L-carnitine + tridecanoyl-CoA in the cytosol. HMR_2605 (EC 2.3.1.21), encoded by CPT1A or CPT1B or CPT1C.
- CoA + tetradecanoylcarnitine ⇌ L-carnitine + myristoyl-CoA in the cytosol. Carnitine O-Palmitoyltransferase (EC 2.3.1.21), encoded by CPT1A or CPT1B or CPT1C.
- (9E)-tetradecenoyl-CoA + L-carnitine ⇌ CoA + tetradecenoylcarnitine(5) in the cytosol. Carnitine O-Palmitoyltransferase (EC 2.3.1.21), encoded by CPT1A or CPT1B or CPT1C.
- (7Z)-tetradecenoyl-CoA + L-carnitine ⇌ CoA + tetradecenoylcarnitine(7) in the cytosol. HMR_2614 (EC 2.3.1.21), encoded by CPT1A or CPT1B or CPT1C.
- 5-tetradecenoyl-CoA + L-carnitine ⇌ CoA + tetradecenoylcarnitine(9) in the cytosol. Carnitine O-Palmitoyltransferase (EC 2.3.1.21), encoded by CPT1A or CPT1B or CPT1C.
- CoA + pentadecanoylcarnitine ⇌ L-carnitine + pentadecanoyl-CoA in the cytosol. HMR_2623 (EC 2.3.1.21), encoded by CPT1A or CPT1B or CPT1C.
- CoA + L-palmitoylcarnitine ⇌ L-carnitine + palmitoyl-CoA in the cytosol. HMR_2626 (EC 2.3.1.21), encoded by CPT1A or CPT1B or CPT1C. PMID 1735445, 1988962, 2355017, 6361812, 7892212, 14517221, 9691089, 11790793, 14711372, 11356169, 9344464.
- 7-hexadecenoyl-CoA + L-carnitine ⇌ CoA + hexadecenoylcarnitine(9) in the cytosol. Carnitine O-Palmitoyltransferase (EC 2.3.1.21), encoded by CPT1A or CPT1B or CPT1C.
- CoA + palmitoleoyl-carnitine ⇌ L-carnitine + palmitoleoyl-CoA in the cytosol. HMR_2636 (EC 2.3.1.21), encoded by CPT1A or CPT1B or CPT1C. PMID 1735445, 1988962, 2355017, 6361812, 7892212.
- CoA + heptadecanoylcarnitine ⇌ heptadecanoyl-CoA + L-carnitine in the cytosol. HMR_2642 (EC 2.3.1.21), encoded by CPT1A or CPT1B or CPT1C.
- (10Z)-heptadecenoyl-CoA + L-carnitine ⇌ CoA + heptadecenoylcarnitine(7) in the cytosol. Carnitine O-Palmitoyltransferase (EC 2.3.1.21), encoded by CPT1A or CPT1B or CPT1C.
- 9-heptadecenoyl-CoA + L-carnitine ⇌ CoA + heptadecenoylcarnitine(8) in the cytosol. Carnitine O-Palmitoyltransferase (EC 2.3.1.21), encoded by CPT1A or CPT1B or CPT1C.
- CoA + stearoylcarnitine ⇌ L-carnitine + stearoyl-CoA in the cytosol. HMR_2654 (EC 2.3.1.21), encoded by CPT1A or CPT1B or CPT1C.
- (13Z)-octadecenoyl-CoA + L-carnitine ⇌ CoA + octadecenoylcarnitine(5) in the cytosol. Carnitine O-Palmitoyltransferase (EC 2.3.1.21), encoded by CPT1A or CPT1B or CPT1C.
- CoA + octadecenoylcarnitine(7) ⇌ cis-vaccenoyl-CoA + L-carnitine in the cytosol. HMR_2660 (EC 2.3.1.21), encoded by CPT1A or CPT1B or CPT1C.
- CoA + L-oleoylcarnitine ⇌ L-carnitine + oleoyl-CoA in the cytosol. HMR_2663 (EC 2.3.1.21), encoded by CPT1A or CPT1B or CPT1C. PMID 1735445, 1988962, 2355017, 6361812, 7892212.
- (9E)-octadecenoyl-CoA + L-carnitine ⇌ (9E)-octadecenoylcarnitine + CoA in the cytosol. Carnitine O-Palmitoyltransferase (EC 2.3.1.21), encoded by CPT1A or CPT1B or CPT1C.
- (7Z)-octadecenoyl-CoA + L-carnitine ⇌ CoA + octadecenoylcarnitine(11) in the cytosol. Carnitine O-Palmitoyltransferase (EC 2.3.1.21), encoded by CPT1A or CPT1B or CPT1C.
- (6Z,9Z)-octadecadienoyl-CoA + L-carnitine ⇌ (6Z,9Z)-octadecadienoylcarnitine + CoA in the cytosol. HMR_2672 (EC 2.3.1.21), encoded by CPT1A or CPT1B or CPT1C.
- CoA + nonadecanoylcarnitine ⇌ L-carnitine + nonadecanoyl-CoA in the cytosol. Carnitine O-Palmitoyltransferase (EC 2.3.1.21), encoded by CPT1A or CPT1B or CPT1C.
- CoA + eicosanoylcarnitine ⇌ eicosanoyl-CoA + L-carnitine in the cytosol. HMR_2678 (EC 2.3.1.21), encoded by CPT1A or CPT1B or CPT1C.
- (13Z)-eicosenoyl-CoA + L-carnitine ⇌ CoA + eicosenoylcarnitine(7) in the cytosol. Carnitine O-Palmitoyltransferase (EC 2.3.1.21), encoded by CPT1A or CPT1B or CPT1C.
- (11Z)-eicosenoyl-CoA + L-carnitine ⇌ CoA + eicosenoylcarnitine(9) in the cytosol. Carnitine O-Palmitoyltransferase (EC 2.3.1.21), encoded by CPT1A or CPT1B or CPT1C.
- 9-eicosenoyl-CoA + L-carnitine ⇌ CoA + eicosenoylcarnitine(11) in the cytosol. Carnitine O-Palmitoyltransferase (EC 2.3.1.21), encoded by CPT1A or CPT1B or CPT1C.
- (8Z,11Z)-eicosadienoyl-CoA + L-carnitine ⇌ (8Z,11Z)-eicosadienoylcarnitine + CoA in the cytosol. Carnitine O-Palmitoyltransferase (EC 2.3.1.21), encoded by CPT1A or CPT1B or CPT1C.
- (5Z,8Z,11Z)-eicosatrienoyl-CoA + L-carnitine ⇌ (5Z,8Z,11Z)-eicosatrienoylcarnitine + CoA in the cytosol. Carnitine O-Palmitoyltransferase (EC 2.3.1.21), encoded by CPT1A or CPT1B or CPT1C.
- CoA + heneicosanoylcarnitine ⇌ heneicosanoyl-CoA + L-carnitine in the cytosol. Carnitine O-Palmitoyltransferase (EC 2.3.1.21), encoded by CPT1A or CPT1B or CPT1C.
- CoA + docosanoylcarnitine ⇌ docosanoyl-CoA + L-carnitine in the cytosol. Carnitine O-Palmitoyltransferase (EC 2.3.1.21), encoded by CPT1A or CPT1B or CPT1C.
- (13Z)-docosenoyl-CoA + L-carnitine ⇌ CoA + docosenoylcarnitine in the cytosol. Carnitine O-Palmitoyltransferase (EC 2.3.1.21), encoded by CPT1A or CPT1B or CPT1C.
- (11Z)-docosenoyl-CoA + L-carnitine ⇌ CoA + docosenoylcarnitine(11) in the cytosol. Carnitine O-Palmitoyltransferase (EC 2.3.1.21), encoded by CPT1A or CPT1B or CPT1C.
- CoA + octadecatrienoylcarnitine ⇌ L-carnitine + linolenoyl-CoA in the cytosol. Carnitine O-Palmitoyltransferase (EC 2.3.1.21), encoded by CPT1A or CPT1B or CPT1C.
- (6Z,9Z,12Z,15Z)-octadecatetraenoyl-CoA + L-carnitine ⇌ (6Z,9Z,12Z,15Z)-octadecatetraenoylcarnitine + CoA in the cytosol. HMR_2714 (EC 2.3.1.21), encoded by CPT1A or CPT1B or CPT1C.
- (8Z,11Z,14Z,17Z)-eicosatetraenoyl-CoA + L-carnitine ⇌ (8Z,11Z,14Z,17Z)-eicosatetraenoylcarnitine + CoA in the cytosol. HMR_2717 (EC 2.3.1.21), encoded by CPT1A or CPT1B or CPT1C.
- (5Z,8Z,11Z,14Z,17Z)-eicosapentaenoyl-CoA + L-carnitine ⇌ (5Z,8Z,11Z,14Z,17Z)-eicosapentaenoylcarnitine + CoA in the cytosol. HMR_2720 (EC 2.3.1.21), encoded by CPT1A or CPT1B or CPT1C.
- (7Z,10Z,13Z,16Z,19Z)-docosapentaenoyl-CoA + L-carnitine ⇌ (7Z,10Z,13Z,16Z,19Z)-docosapentaenoylcarnitine + CoA in the cytosol. HMR_2726 (EC 2.3.1.21), encoded by CPT1A or CPT1B or CPT1C.
- (4Z,7Z,10Z,13Z,16Z,19Z)-docosahexaenoyl-CoA + L-carnitine ⇌ CoA + docosahexaenoylcarnitine in the cytosol. HMR_2730 (EC 2.3.1.21), encoded by CPT1A or CPT1B or CPT1C.
- (11Z,14Z,17Z)-eicosatrienoyl-CoA + L-carnitine ⇌ (11Z,14Z,17Z)-eicosatrienoylcarnitine + CoA in the cytosol. Carnitine O-Palmitoyltransferase (EC 2.3.1.21), encoded by CPT1A or CPT1B or CPT1C.
- 13,16,19-docosatrienoyl-CoA + L-carnitine ⇌ 13,16,19-docosatrienoylcarnitine + CoA in the cytosol. Carnitine O-Palmitoyltransferase (EC 2.3.1.21), encoded by CPT1A or CPT1B or CPT1C.
- 10,13,16,19-docosatetraenoyl-CoA + L-carnitine ⇌ 10,13,16,19-docosatetraenoylcarnitine + CoA in the cytosol. Carnitine O-Palmitoyltransferase (EC 2.3.1.21), encoded by CPT1A or CPT1B or CPT1C.
- CoA + linoleic-carnitine ⇌ L-carnitine + linoleoyl-CoA in the cytosol. HMR_2742 (EC 2.3.1.21), encoded by CPT1A or CPT1B or CPT1C. PMID 1735445, 1988962, 2355017, 6361812, 7892212.
- CoA + gamma-linolenoylcarnitine ⇌ gamma-linolenoyl-CoA + L-carnitine in the cytosol. HMR_2746 (EC 2.3.1.21), encoded by CPT1A or CPT1B or CPT1C.
- CoA + eicosatrienoylcarnitine ⇌ dihomo-gamma-linolenoyl-CoA + L-carnitine in the cytosol. HMR_2752 (EC 2.3.1.21), encoded by CPT1A or CPT1B or CPT1C.
- arachidonyl-carnitine + CoA ⇌ arachidonyl-CoA + L-carnitine in the cytosol. HMR_2755 (EC 2.3.1.21), encoded by CPT1A or CPT1B or CPT1C. PMID 1735445, 1988962, 2355017, 6361812, 7892212.
- (7Z,10Z,13Z,16Z)-docosatetraenoyl-CoA + L-carnitine ⇌ CoA + ocosatetraenoylcarnitine in the cytosol. HMR_2759 (EC 2.3.1.21), encoded by CPT1A or CPT1B or CPT1C.
- (4Z,7Z,10Z,13Z,16Z)-docosapentaenoyl-CoA + L-carnitine ⇌ (4Z,7Z,10Z,13Z,16Z)-docosapentaenoylcarnitine + CoA in the cytosol. HMR_2762 (EC 2.3.1.21), encoded by CPT1A or CPT1B or CPT1C.
- (11Z,14Z)-eicosadienoyl-CoA + L-carnitine ⇌ CoA + eicosadienoylcarnitine in the cytosol. Carnitine O-Palmitoyltransferase (EC 2.3.1.21), encoded by CPT1A or CPT1B or CPT1C.
- (13Z,16Z)-docosadienoyl-CoA + L-carnitine ⇌ (13Z,16Z)-docosadienoylcarnitine + CoA + H+ in the cytosol. Carnitine O-Palmitoyltransferase (EC 2.3.1.21), encoded by CPT1A or CPT1B or CPT1C.
- 10,13,16-docosatrienoyl-CoA + L-carnitine ⇌ 10,13,16-docosatrienoylcarnitine + CoA in the cytosol. Carnitine O-Palmitoyltransferase (EC 2.3.1.21), encoded by CPT1A or CPT1B or CPT1C.
- 12,15,18,21-tetracosatetraenoyl-CoA + L-carnitine ⇌ 12,15,18,21-tetracosatetraenoylcarnitine + CoA in the cytosol. HMR_2877 (EC 2.3.1.21), encoded by CPT1A or CPT1B or CPT1C.
- CoA + L-octanoylcarnitine ⇌ L-carnitine + octanoyl-CoA in the cytosol. HMR_3032 (EC 2.3.1.21), encoded by CPT1A or CPT1B or CPT1C. PMID 1735445, 1988962, 2355017, 6361812, 7892212.
- 4(R),8-dimethyl-nonanoyl-CoA + L-carnitine ⇌ 4,8-dimethylnonanoylcarnitine + CoA in the cytosol. HMR_3521, no gene assigned.
- 2(S),6-dimethyl-heptanoyl-CoA + L-carnitine ⇌ 2,6-dimethylheptanoyl-carnitine + CoA in the cytosol. HMR_8419, no gene assigned.